MapMan bin: Nucleotide metabolism > deoxynucleotides > biosynthesis > ribonucleoside-diphosphate reductase heterodimer
Species: Hordeum vulgare
Database: MapMan bin assignment (PLAZA 5.0)
Identifier: 6.3.1.1
Parent bin: Nucleotide metabolism > deoxynucleotides > biosynthesis
Child terms with annotated genes: Nucleotide metabolism > deoxynucleotides > biosynthesis > ribonucleoside-diphosphate reductase heterodimer > large subunit (2); Nucleotide metabolism > deoxynucleotides > biosynthesis > ribonucleoside-diphosphate reductase heterodimer > small subunit (1)

Nucleotide metabolism > deoxynucleotides > biosynthesis > ribonucleoside-diphosphate reductase heterodimer > large subunit (2):
Horvu_MOREX_7H01G144900 Horvu_MOREX_6H01G557200

Nucleotide metabolism > deoxynucleotides > biosynthesis > ribonucleoside-diphosphate reductase heterodimer > small subunit (1):
- Horvu_MOREX_7H01G240500
